Galactose metabolism in Odobenus rosmarus divergens

Class: Carbohydrate metabolism. Proteins placed by automatic annotation (unreviewed entries).

Member: aldose 1-epimerase (EC 5.1.3.3). Genes: GALM (A0A2U3WM42)
  alpha-D-glucose = beta-D-glucose [RHEA:10264]
  alpha-D-galactose = beta-D-galactose [RHEA:28675]
Member: UDP-glucose--hexose-1-phosphate uridylyltransferase (EC 2.7.7.12). Genes: GALT (A0A2U3VCH7)
  alpha-D-galactose 1-phosphate + UDP-alpha-D-glucose = alpha-D-glucose 1-phosphate + UDP-alpha-D-galactose [RHEA:13989]
Member: UDP-glucose 4-epimerase (EC 5.1.3.2); UDP-N-acetylglucosamine 4-epimerase (EC 5.1.3.7). Genes: GALE (A0A2U3VIX8)
  UDP-alpha-D-glucose = UDP-alpha-D-galactose [RHEA:22168]
  UDP-N-acetyl-alpha-D-glucosamine = UDP-N-acetyl-alpha-D-galactosamine [RHEA:20517]
